EMBL GEMs Pseudomonas marincola JCM 14761: Transport, Outer Membrane Porin
Organism: Pseudomonas marincola JCM 14761
79 reactions and 9 genes.
The model file names no subsystems; reactions are grouped by the subsystem or pathway that their identifiers have in BiGG, VMH, KEGG or MetaCyc, so a group may be only a fragment of its pathway.

- L-alanine-D-glutamate-meso-2,6-diaminoheptanedioate [extracellular space] <-> L-alanine-D-glutamate-meso-2,6-diaminoheptanedioate [periplasm]. LalaDgluMdap (tripeptide) transport via diffusion (extracellular to periplasm), no gene assigned.
- L-alanine-D-glutamate-meso-2,6-diaminoheptanedioate-D-alanine [extracellular space] <-> L-alanine-D-glutamate-meso-2,6-diaminoheptanedioate-D-alanine [periplasm]. LalaDgluMdapDala (pentapeptide) transport via diffusion (extracellular to periplasm), no gene assigned.
- Acetoacetate [extracellular space] <-> Acetoacetate [periplasm]. Acetoacetate transport via diffusion (extracellular to periplasm), no gene assigned.
- Cis-Aconitate [extracellular space] <-> Cis-Aconitate [periplasm]. Cisaconitat transport via diffusion extracellular to periplasm, encoded by WP_090508582.1.
- Acetate [extracellular space] <-> Acetate [periplasm]. Acetate transport via diffusion (extracellular to periplasm), encoded by WP_069899312.1 or WP_090511198.1.
- Adenine [extracellular space] <-> Adenine [periplasm]. Adenine transport via diffusion (extracellular to periplasm), no gene assigned.
- L-Alanine [extracellular space] <-> L-Alanine [periplasm]. L-alanine transport via diffusion (extracellular to periplasm), no gene assigned.
- L-Arginine [extracellular space] <-> L-Arginine [periplasm]. L-arginine transport via diffusion (extracellular to periplasm), encoded by WP_090513201.1.
- Arsenite [extracellular space] <-> Arsenite [periplasm]. Arsenite transport via diffusion (extracellular to periplasm), no gene assigned.
- L-Aspartate [extracellular space] <-> L-Aspartate [periplasm]. L-aspartate transport via diffusion (extracellular to periplasm), no gene assigned.
- Butyrate (n-C4:0) [extracellular space] <-> Butyrate (n-C4:0) [periplasm]. Butyrate transport via diffusion (extracellular to periplasm), encoded by WP_069899312.1 or WP_090511198.1.
- Calcium [extracellular space] <-> Calcium [periplasm]. Calcium (Ca+2) transport via diffusion (extracellular to periplasm) (EC 3.6.3.8), encoded by WP_069899312.1 or WP_090511198.1.
- Cadmium [extracellular space] <-> Cadmium [periplasm]. Cadmium (Cd+2) transport via diffusion (extracellular to periplasm), encoded by WP_069899312.1 or WP_090511198.1.
- Choline [extracellular space] <-> Choline [periplasm]. Choline transport via diffusion (extracellular to periplasm), no gene assigned.
- Citrate [extracellular space] <-> Citrate [periplasm]. Citrate transport via diffusion (extracellular to periplasm), encoded by WP_090508582.1.
- Chloride [extracellular space] <-> Chloride [periplasm]. Chloride (Cl-1) transport via diffusion (extracellular to periplasm), encoded by WP_069899312.1 or WP_090511198.1.
- CO2 [extracellular space] <-> CO2 [periplasm]. CO2 transport via diffusion (extracellular to periplasm), encoded by WP_069899312.1 or WP_090511198.1.
- Co2+ [extracellular space] <-> Co2+ [periplasm]. Cobalt (Co+2) transport via diffusion (extracellular to periplasm), encoded by WP_069899312.1 or WP_090511198.1.
- Cytosine [extracellular space] <-> Cytosine [periplasm]. Cytosine transport via diffusion (extracellular to periplasm), no gene assigned.
- Cu2+ [extracellular space] <-> Cu2+ [periplasm]. Copper (Cu+2) transport via diffusion (extracellular to periplasm), encoded by WP_069899312.1 or WP_090511198.1.
- Cu+ [extracellular space] <-> Cu+ [periplasm]. Copper (Cu+1) transport via diffusion (extracellular to periplasm), encoded by WP_069899312.1 or WP_090511198.1.
- Decanoate (n-C10:0) [extracellular space] <-> Decanoate (n-C10:0) [periplasm]. Decanoate transport via diffusion (extracellular to periplasm), no gene assigned.
- Ethanol [extracellular space] <-> Ethanol [periplasm]. Ethanol transport via diffusion (extracellular to periplasm), encoded by WP_069899312.1 or WP_090511198.1.
- Fe2+ [extracellular space] <-> Fe2+ [periplasm]. Iron (II) transport via diffusion (extracellular to periplasm), encoded by WP_069899312.1 or WP_090511198.1.
- Fe3+ [extracellular space] <-> Fe3+ [periplasm]. Iron (III) transport via diffusion (extracellular to periplasm), encoded by WP_069899312.1 or WP_090511198.1.
- Formamide [extracellular space] <-> Formamide [periplasm]. Formamide transport via diffusion extracellular to periplasm, no gene assigned.
- Formate [extracellular space] <-> Formate [periplasm]. Formate transport via diffusion (extracellular to periplasm), encoded by WP_069899312.1 or WP_090511198.1.
- Sn-Glycero-3-phosphoethanolamine [extracellular space] <-> Sn-Glycero-3-phosphoethanolamine [periplasm]. Glycero-3-phosphoethanolamine transport via diffusion (extracellular to periplasm), no gene assigned.
- D-Galactarate [extracellular space] <-> D-Galactarate [periplasm]. D-galactarte transport via diffusion (extracellular to periplasm), no gene assigned.
- D-Galacturonate [extracellular space] <-> D-Galacturonate [periplasm]. D-galacturonate transport via diffusion (extracellular to periplasm), encoded by WP_069899312.1 or WP_090511198.1.
- D-Glucarate [extracellular space] <-> D-Glucarate [periplasm]. D-glucarate transport via diffusion (extracellular to periplasm), no gene assigned.
- D-Glucose [extracellular space] <-> D-Glucose [periplasm]. Glucose transport via diffusion (extracellular to periplasm), no gene assigned.
- D-Glucuronate [extracellular space] <-> D-Glucuronate [periplasm]. D-glucuronat transport via diffusion (extracellular to periplasm), encoded by WP_069899312.1 or WP_090511198.1.
- (R)-Glycerate [extracellular space] <-> (R)-Glycerate [periplasm]. D-glycerate transport via diffusion (extracellular to periplasm), no gene assigned.
- Glycerol [extracellular space] <-> Glycerol [periplasm]. Glycerol transport via diffusion (extracellular to periplasm), encoded by WP_069899312.1 or WP_090511198.1.
- Glycine [extracellular space] <-> Glycine [periplasm]. Glycine transport via diffusion (extracellular to periplasm), no gene assigned.
- H2O [extracellular space] <-> H2O [periplasm]. H2O transport via diffusion (extracellular to periplasm), encoded by WP_069899312.1 or WP_069900133.1 or WP_090508747.1 or WP_090511198.1 (can also be spontaneous).
- Hydrogen sulfide [extracellular space] <-> Hydrogen sulfide [periplasm]. H2s transport via diffusion (extracellular to periplasm), no gene assigned.
- H2 [extracellular space] <-> H2 [periplasm]. Hydrogen transport via diffusion (extracellular to periplasm), encoded by WP_069899312.1 or WP_090511198.1.
- L-Histidine [extracellular space] <-> L-Histidine [periplasm]. L-histidine transport via diffusion (extracellular to periplasm), no gene assigned.
- H+ [extracellular space] <-> H+ [periplasm]. Proton transport via diffusion (extracellular to periplasm), encoded by WP_069899312.1 or WP_090511198.1.
- Hypoxanthine [extracellular space] <-> Hypoxanthine [periplasm]. Hypoxanthine transport via diffusion (extracellular to periplasm), encoded by WP_069899312.1 or WP_090511198.1.
- Isocitrate [extracellular space] <-> Isocitrate [periplasm]. Citrate transport via diffusion extracellular to periplasm, encoded by WP_090508582.1.
- L-Isoleucine [extracellular space] <-> L-Isoleucine [periplasm]. L-isoleucine transport via diffusion (extracellular to periplasm), encoded by WP_069899312.1 or WP_090511198.1.
- Indole [extracellular space] <-> Indole [periplasm]. Indole transport via diffusion (extracellular to periplasm), no gene assigned.
- Potassium [extracellular space] <-> Potassium [periplasm]. Potassium transport via diffusion (extracellular to periplasm), encoded by WP_069899312.1 or WP_090511198.1.
- L-Leucine [extracellular space] <-> L-Leucine [periplasm]. L-leucine transport via diffusion (extracellular to periplasm), encoded by WP_069899312.1 or WP_090511198.1.
- L-Lactate [extracellular space] <-> L-Lactate [periplasm]. L-lactate transport via diffusion (extracellular to periplasm), no gene assigned.
- L-Lysine [extracellular space] <-> L-Lysine [periplasm]. L-lysine transport via diffusion (extracellular to periplasm), encoded by WP_069899312.1 or WP_090511198.1 or WP_090513201.1.
- Methanol [extracellular space] <-> Methanol [periplasm]. Methanol transport via diffusion (extracellular to periplasm), encoded by WP_069899312.1 or WP_090511198.1.
- Magnesium [extracellular space] <-> Magnesium [periplasm]. Magnesium (Mg+2) transport via diffusion (extracellular to periplasm), encoded by WP_069899312.1 or WP_090511198.1.
- Mn2+ [extracellular space] <-> Mn2+ [periplasm]. Manganese (Mn+2) transport via diffusion (extracellular to periplasm), encoded by WP_069899312.1 or WP_090511198.1.
- Molybdate [extracellular space] <-> Molybdate [periplasm]. Molybdate transport via diffusion (extracellular to periplasm), encoded by WP_069899312.1 or WP_090511198.1.
- Sodium [extracellular space] <-> Sodium [periplasm]. Sodium transport via diffusion (extracellular to periplasm), encoded by WP_069899312.1 or WP_090511198.1.
- Ammonium [extracellular space] <-> Ammonium [periplasm]. Ammonia transport via diffusion (extracellular to periplasm), encoded by WP_069899312.1 or WP_090511198.1 (can also be spontaneous).
- Nickel [extracellular space] <-> Nickel [periplasm]. Nickel transport via diffusion (extracellular to periplasm), encoded by WP_069899312.1 or WP_090511198.1.
- Nitrite [extracellular space] <-> Nitrite [periplasm]. Nitrite transport via diffusion (extracellular to periplasm), encoded by WP_069899312.1 or WP_090511198.1.
- Nitrate [extracellular space] <-> Nitrate [periplasm]. Nitrate transport via diffusion (extracellular to periplasm), encoded by WP_069899312.1 or WP_090511198.1.
- Octanoate (n-C8:0) [extracellular space] <-> Octanoate (n-C8:0) [periplasm]. Octanoate transport via diffusion (extracellular to periplasm), no gene assigned.
- L-Phenylalanine [extracellular space] <-> L-Phenylalanine [periplasm]. L-phenylalanine transport via diffusion (extracellular to periplasm), no gene assigned.
- Phosphate [extracellular space] <-> Phosphate [periplasm]. Phosphate transport via diffusion (extracellular to periplasm), encoded by WP_069899312.1 or WP_090511198.1.
- Propionate (n-C3:0) [extracellular space] <-> Propionate (n-C3:0) [periplasm]. Propionate transport via diffusion, encoded by WP_069899312.1 or WP_090511198.1.
- L-Prolinylglycine [extracellular space] <-> L-Prolinylglycine [periplasm]. L-Prolinylglycine transport via diffusion (extracellular to periplasm), no gene assigned.
- L-Proline [extracellular space] <-> L-Proline [periplasm]. L-proline transport via diffusion (extracellular to periplasm), no gene assigned.
- Putrescine [extracellular space] <-> Putrescine [periplasm]. Putrescine transport via diffusion (extracellular to periplasm), no gene assigned.
- Pyruvate [extracellular space] <-> Pyruvate [periplasm]. Pyruvate transport via diffusion (extracellular to periplasm), encoded by WP_069899312.1 or WP_090511198.1.
- D-Ribose [extracellular space] <-> D-Ribose [periplasm]. Ribose transport via diffusion (extracellular to periplasm), no gene assigned.
- L-Serine [extracellular space] <-> L-Serine [periplasm]. L-serine transport via diffusion (extracellular to periplasm), no gene assigned.
- Shikimate [extracellular space] <-> Shikimate [periplasm]. Shikimate transport via diffusion (extracellular to periplasm), no gene assigned.
- Sulfite [extracellular space] <-> Sulfite [periplasm]. Sulfite transport via diffusion (extracellular to periplasm), encoded by WP_069899312.1 or WP_090511198.1.
- Sulfate [extracellular space] <-> Sulfate [periplasm]. Sulfate transport via diffusion (extracellular to periplasm), encoded by WP_069899312.1 or WP_090511198.1.
- D-tartrate [extracellular space] <-> D-tartrate [periplasm]. D-tartrate transport via diffusion (extracellular to periplasm), no gene assigned.
- Taurine [extracellular space] <-> Taurine [periplasm]. Taurine transport via diffusion (extracellular to periplasm), encoded by WP_069899312.1 or WP_090511198.1 or WP_090511428.1.
- Thiosulfate [extracellular space] <-> Thiosulfate [periplasm]. Thiosulfate transport via diffusion (extracellular to periplasm), encoded by WP_069899312.1 or WP_090511198.1.
- L-Tyrosine [extracellular space] <-> L-Tyrosine [periplasm]. L-tyrosine transport via diffusion (extracellular to periplasm), encoded by WP_090512296.1.
- Urea [extracellular space] <-> Urea [periplasm]. Urea transport via diffusion (extracellular to periplasm), encoded by WP_090515252.1.
- L-Valine [extracellular space] <-> L-Valine [periplasm]. L-valine transport via diffusion (extracellular to periplasm), encoded by WP_069899312.1 or WP_090511198.1.
- L-Xylulose [extracellular space] <-> L-Xylulose [periplasm]. L-xylulose transport via diffusion (extracellular to periplasm), no gene assigned.
- Zinc [extracellular space] <-> Zinc [periplasm]. Zinc (Zn+2) transport via diffusion (extracellular to periplasm), encoded by WP_069899312.1 or WP_090511198.1.